Nucleotide excision repair - Methanocorpusculum labreanum
KEGG pathway mla03420
Organism: Methanocorpusculum labreanum (Prokaryotes > Archaea > Methanobacteriota > Methanocorpusculum)
Derived from the reference map by orthology, which does not show that the pathway is active here.
Class: Genetic Information Processing > Replication and repair

Genes:
* Mlab_0976: Excinuclease ABC subunit A [K03701]
* Mlab_0911: Excinuclease ABC subunit B [K03702]
* Mlab_0936: Excinuclease ABC subunit C [K03703]
* Mlab_1104: DEAD_2 domain protein [K10844; EC 5.6.2.3]
* Mlab_1253: monomeric archaeal DNA polymerase sliding clamp [K04802]
* Mlab_0620: DNA ligase I, ATP-dependent Dnl1 [K10747; EC 6.5.1.1, 6.5.1.6, 6.5.1.7]
